# Protein homeostasis > proteolysis > protease inhibitor activities

Organism: Magnolia biondii
Source: MapMan bin assignment (PLAZA 5.0)

Protein homeostasis > proteolysis > protease inhibitor activities > Serpin protease inhibitor (7):
- MBI16_g19919_MAGBIO
- MBI16_g19922_MAGBIO
- MBI16_g07273_MAGBIO
- MBI16_g19920_MAGBIO
- MBI16_g19923_MAGBIO
- MBI16_g19925_MAGBIO
- MBI16_g24702_MAGBIO

Protein homeostasis > proteolysis > protease inhibitor activities > Kunitz protease inhibitor (6):
- MBI03_g13455_MAGBIO
- MBI03_g13456_MAGBIO
- MBI03_g13457_MAGBIO
- MBI06_g27485_MAGBIO
- MBI06_g27486_MAGBIO
- MBI18_g32029_MAGBIO

Protein homeostasis > proteolysis > protease inhibitor activities > Bowman-Birk protease inhibitor (2):
MBI01_g09958_MAGBIO, MBI01_g09960_MAGBIO

Protein homeostasis > proteolysis > protease inhibitor activities > PR6 protease inhibitor (3):
- MBI11_g29578_MAGBIO
- MBI04_g22607_MAGBIO
- MBI04_g22609_MAGBIO

Protein homeostasis > proteolysis > protease inhibitor activities > Cystatin protease inhibitor (5):
MBI02_g25143_MAGBIO, MBI07_g12177_MAGBIO, MBI11_g07395_MAGBIO, MBI13_g00895_MAGBIO, MBI19_g39142_MAGBIO

Identifier: 19.4.6
Parent bin: Protein homeostasis > proteolysis
Child terms with annotated genes: Protein homeostasis > proteolysis > protease inhibitor activities > Serpin protease inhibitor (7); Protein homeostasis > proteolysis > protease inhibitor activities > Kunitz protease inhibitor (6); Protein homeostasis > proteolysis > protease inhibitor activities > Bowman-Birk protease inhibitor (2); Protein homeostasis > proteolysis > protease inhibitor activities > PR6 protease inhibitor (3); Protein homeostasis > proteolysis > protease inhibitor activities > Cystatin protease inhibitor (5)
